Ascorbate and aldarate metabolism - Shewanella psychrotolerans
KEGG pathway spsj00053
Organism: Shewanella psychrotolerans (Prokaryotes > Bacteria > other Gammaproteobacteria > Shewanella)
The steps and any description are KEGG's general ones. This genome's genes are matched to them by orthology.
Only part of this genome's gene assignments is listed here.
Class: Metabolism > Carbohydrate metabolism

## Reactions
L-Arabinonate <=> 2-Dehydro-3-deoxy-L-arabinonate. L-Arabinonate <=> 2-Dehydro-3-deoxy-L-arabinonate + H2O (R02522, EC 4.2.1.25). Catalysed by L-arabonate dehydrase: K0I62_08990.
